# Cell cycle organisation > organelle division > plastid division > FtsZ ring placement > assembly regulator (ARC6)

Organism: Physcomitrium patens
Source: MapMan bin assignment (PLAZA 5.0)

Genes assigned to this bin (2):
- LOC112274290 (protein ACCUMULATION AND REPLICATION OF CHLOROPLASTS 6, chloroplastic)
- LOC112275319 (protein ACCUMULATION AND REPLICATION OF CHLOROPLASTS 6, chloroplastic)

Identifier: 13.6.1.2.5
Parent bin: Cell cycle organisation > organelle division > plastid division > FtsZ ring placement
